FoF1-type ATP synthase in Ignavibacteriales bacterium

Genome GCA_015709675.1 (Other_Bacteria); 8 of 12 orthologous groups present.

- AtpA, FoF1-type ATP synthase, alpha subunit (COG0056; EC 7.1.2.2): HRU80_06505 (QOJ28545.1, 516 aa)
  ATP + H2O + 4 H(+)(in) = ADP + phosphate + 5 H(+)(out)
- AtpD, FoF1-type ATP synthase, beta subunit (COG0055; EC 7.1.2.2): HRU80_10660 (QOJ29317.1, 470 aa)
  ATP + H2O + 4 H(+)(in) = ADP + phosphate + 5 H(+)(out)
- AtpG, FoF1-type ATP synthase, gamma subunit (COG0224; EC 7.1.2.2): HRU80_06510 (QOJ28546.1, 290 aa)
  ATP + H2O + 4 H(+)(in) = ADP + phosphate + 5 H(+)(out)
- AtpH, FoF1-type ATP synthase, delta subunit (COG0712; EC 7.1.2.2): HRU80_06500 (QOJ28544.1, 184 aa)
  ATP + H2O + 4 H(+)(in) = ADP + phosphate + 5 H(+)(out)
- AtpC, FoF1-type ATP synthase, epsilon subunit (COG0355; EC 7.1.2.2): HRU80_10655 (QOJ29316.1, 135 aa)
  ATP + H2O + 4 H(+)(in) = ADP + phosphate + 5 H(+)(out)
- AtpB, FoF1-type ATP synthase, membrane subunit a (COG0356; EC 7.1.2.2): HRU80_06485 (QOJ28541.1, 283 aa)
  ATP + H2O + 4 H(+)(in) = ADP + phosphate + 5 H(+)(out)
- AtpF, FoF1-type ATP synthase, membrane subunit b or b' (COG0711; EC 7.1.2.2): HRU80_06495 (QOJ28543.1, 180 aa)
  ATP + H2O + 4 H(+)(in) = ADP + phosphate + 5 H(+)(out)
- AtpE, FoF1-type ATP synthase, membrane subunit c/Archaeal/vacuolar-type H+-ATPase, subunit K (COG0636; EC 7.1.2.2): HRU80_06490 (QOJ28542.1, 72 aa)
  ATP + H2O + 4 H(+)(in) = ADP + phosphate + 5 H(+)(out)
Not found in this genome: AtpI (COG3312), AtpZ (COG5336), Atp1 (COG5756), AtpR (COG5757)
